# Phototransduction - fly - Ictalurus furcatus (blue catfish)
KEGG pathway ifu04745
Organism: Ictalurus furcatus (blue catfish) (Eukaryotes > Animals > Fishes > Siluriformes)
Derived from the reference map by orthology, which does not show that the pathway is active here.
Class: Organismal Systems > Sensory system

Interactions and regulation (reference wiring, genes placed by orthology):
calm1b group (calm1b, calml4a, calm2a, calm2b, calm3a, calm3b, 128614966 [CALM]) binds myo3b/myo3a.
myo3b/myo3a binds actb2/actb1.
gng13a/gng13b/128603931 [GNAQ] activates plcb1l group (plcb1l, plcb3, plcb4a, plcb2, 128601576 [PLCB], 128612233 [PLCB]).
plcb1l group activates Diacylglycerol and D-myo-Inositol 1,4,5-trisphosphate.
Diacylglycerol activates prkcaa/prkcab.
prkcaa/prkcab activates trpc4a/trpc4b by phosphorylation.
D-myo-Inositol 1,4,5-trisphosphate activates itpr1a/itpr1b.
Arachidonate activates trpc4a/trpc4b.
Calcium cation activates prkcaa/prkcab.
Calcium cation binds calm1b group.
Calcium cation acts indirectly on trpc4a/trpc4b.

Genes:
grk3 (128620582): beta-adrenergic receptor kinase 2 isoform X1 [K00910; EC 2.7.11.15]
calm1b (128601514): calmodulin-1b [K02183]
calml4a (128602734): calmodulin-like protein 4a [K02183]
calm2a (128605409): calmodulin 2a (phosphorylase kinase, delta) [K02183]
128614966: calglandulin-like [K02183]
calm2b (128617159): calmodulin 2b, (phosphorylase kinase, delta) [K02183]
calm3a (128621174): calmodulin 3a (phosphorylase kinase, delta) [K02183]
calm3b (128622369): calmodulin 3b (phosphorylase kinase, delta) [K02183]
prkcaa (128615331): protein kinase C, alpha, a [K02677; EC 2.7.11.13]
prkcab (128625389): protein kinase C alpha type isoform X1 [K02677; EC 2.7.11.13]
camk2b1 (128599012): calcium/calmodulin-dependent protein kinase (CaM kinase) II beta 1 isoform X1 [K04515; EC 2.7.11.17]
camk2d2 (128604118): calcium/calmodulin-dependent protein kinase type II delta 2 chain isoform X1 [K04515; EC 2.7.11.17]
camk2g2 (128605908): calcium/calmodulin-dependent protein kinase type II subunit delta isoform X1 [K04515; EC 2.7.11.17]
camk2d1 (128609903): calcium/calmodulin-dependent protein kinase type II delta 1 chain isoform X1 [K04515; EC 2.7.11.17]
camk2g1 (128616562): calcium/calmodulin-dependent protein kinase (CaM kinase) II gamma 1 isoform X1 [K04515; EC 2.7.11.17]
camk2b2 (128620648): calcium/calmodulin-dependent protein kinase type II subunit beta isoform X1 [K04515; EC 2.7.11.17]
camk2a (128622169): calcium/calmodulin-dependent protein kinase type II subunit alpha isoform X1 [K04515; EC 2.7.11.17]
gng13a (128602185): guanine nucleotide-binding protein G(I)/G(S)/G(O) subunit gamma-13 [K04547]
gng13b (128622117): guanine nucleotide-binding protein G(I)/G(S)/G(O) subunit gamma-13 [K04547]
128603931: guanine nucleotide-binding protein G(q) subunit alpha [K04634]
itpr1a (128614771): inositol 1,4,5-trisphosphate receptor type 1 isoform X1 [K04958]
itpr1b (128624999): inositol 1,4,5-trisphosphate receptor type 1 isoform X1 [K04958]
trpc4a (128620038): transient receptor potential cation channel subfamily C member 4 [K04967]
trpc4b (128621276): transient receptor potential cation channel subfamily C member 4 [K04967]
actb2 (128600219): actin, cytoplasmic 2 [K05692]
actb1 (128601766): actin, cytoplasmic 1 [K05692]
plcb1l (128600874): 1-phosphatidylinositol 4,5-bisphosphate phosphodiesterase beta-1 isoform X1 [K05858; EC 3.1.4.11]
128601576: 1-phosphatidylinositol 4,5-bisphosphate phosphodiesterase beta-4-like isoform X1 [K05858; EC 3.1.4.11]
plcb3 (128610148): 1-phosphatidylinositol 4,5-bisphosphate phosphodiesterase beta-3 isoform X1 [K05858; EC 3.1.4.11]
128612233: 1-phosphatidylinositol 4,5-bisphosphate phosphodiesterase beta-1 [K05858; EC 3.1.4.11]
plcb4a (128612234): 1-phosphatidylinositol 4,5-bisphosphate phosphodiesterase beta-4 isoform X1 [K05858; EC 3.1.4.11]
plcb2 (128612545): 1-phosphatidylinositol 4,5-bisphosphate phosphodiesterase beta-2 [K05858; EC 3.1.4.11]
myo3b (128609364): myosin-IIIb [K08834; EC 2.7.11.1]
myo3a (128611323): myosin-IIIa [K08834; EC 2.7.11.1]
dagla (128613476): diacylglycerol lipase-alpha [K13806; EC 3.1.1.116]
daglb (128617420): diacylglycerol lipase-beta [K13806; EC 3.1.1.116]
ppef2a (128599300): LOW QUALITY PROTEIN: serine/threonine-protein phosphatase with EF-hands 2 [K13807; EC 3.1.3.16]
ppef1 (128603094): serine/threonine-protein phosphatase with EF-hands 1 [K13807; EC 3.1.3.16]
128621986: serine/threonine-protein phosphatase with EF-hands 2-like [K13807; EC 3.1.3.16]
